# Biosynthesis of siderophore group nonribosomal peptides - Corynebacterium testudinoris
KEGG pathway cted01053
Organism: Corynebacterium testudinoris (Prokaryotes > Bacteria > Actinomycetota > Corynebacterium)
Genes are placed on KEGG's reference pathway by orthology. The organism may not use every step.
Class: Metabolism > Metabolism of terpenoids and polyketides

[Reactions]
Chorismate <=> Isochorismate (R01717, EC 5.4.4.2). Catalysed by isochorismate synthase: menF (CTEST_05765).
2,3-Dihydroxybenzoate => Enterochelin. 6 ATP + 3 2,3-Dihydroxybenzoate + 3 L-Serine <=> Enterochelin + 6 AMP + 6 Diphosphate (R07644, EC 6.3.2.14). Catalysed by enterobactin synthetase component D / holo-[acyl-carrier protein] synthase: CTEST_08040.
